Organism: Oryza glumaepatula

Inferred computationally, by protein orthology, from the curated rice pathway; names of forms and residue numbers follow that pathway's proteins.

Steps, following the curated links (steps without a link are placed after those that make their inputs):

Step 1. Formation of L-Gln from L-Glu in plastid
Equation: ATP + L-Glu + NH3 -> ADP + L-Gln + Pi
Location: plastid stroma
Catalyst: OGLUM04G28060, glutamine synthetase activity (EC 6.3.1.2)
Where:
  L-Glu = L-glutamate(1-)
  L-Gln = L-glutamine zwitterion
Next: step 2, step 3

Step 2. Conversion of L-Gln to L-Glu catalyzed by NADH-GOGAT
Equation: NADH + H+ + 2OG + L-Gln -> NAD+ + L-Glu
Location: plastid stroma
Catalyst: OGLUM01G30570 [chloroplast stroma], glutamate synthase (NADH) activity (EC 1.4.1.14)
Where:
  2OG = 2-oxoglutarate(2-)

Step 3. Conversion of L-Gln to L-Glu catalyzed by Fd-GOGAT
Equation: 2OG + a reduced ferredoxin + L-Gln -> an oxidized ferredoxin + L-Glu
Location: plastid stroma
Catalyst: OGLUM07G25040 [chloroplast stroma], glutamate synthase (ferredoxin) activity (EC 1.4.7.1)

Step 4. Formation of L-Gln from L-Glu in cytosol
Equation: NH3 + ATP + L-Glu -> ADP + L-Gln + Pi
Location: cytosol
Catalyst: glutamate-ammonia ligase, glutamine synthetase activity (EC 6.3.1.2)
Where:
  glutamate-ammonia ligase = any of OGLUM03G09040, OGLUM03G32010, OGLUM02G32290
Leads on, in another pathway, to: L-glutamine+2-oxaloglutarate+ 2 reduced ferredoxins->2 L-glutamate+2 oxidized ferredoxins; glutamate synthesis (NADH dependent) plastidic

Participating genes (6): OGLUM01G30570, OGLUM02G32290, OGLUM03G09040, OGLUM03G32010, OGLUM04G28060, OGLUM07G25040

Pathway: Ammonia assimilation cycle
Plant Reactome R-OGU-1119443; GO: ammonia assimilation cycle (GO:0019676)

Parent pathway: Inorganic nutrients metabolism